A KEGG organism pathway
Organism: Hymenobacter yonginensis (Prokaryotes > Bacteria > Bacteroidota > Hymenobacter)
The steps and any description are KEGG's general ones. This genome's genes are matched to them by orthology.

Reaction sequence 1 (genes listed for only part of it):
Step 1: L-Valine <=> 3-Methyl-2-oxobutanoic acid. L-Valine + 2-Oxoglutarate <=> 3-Methyl-2-oxobutanoic acid + L-Glutamate (R01214, EC 2.6.1.42). Catalysed by branched-chain amino acid aminotransferase: O9Z63_12230.
Step 2: 3-Methyl-2-oxobutanoic acid => 2-Dehydropantoate. 5,10-Methylenetetrahydrofolate + 3-Methyl-2-oxobutanoic acid + H2O <=> Tetrahydrofolate + 2-Dehydropantoate (R01226, EC 2.1.2.11). Catalysed by 3-methyl-2-oxobutanoate hydroxymethyltransferase: panB (O9Z63_12590).
Step 3: 2-Dehydropantoate <=> (R)-Pantoate. Reaction R02472. No gene is listed for this step.
Step 4: New starting compound: L-Aspartate => beta-Alanine. L-Aspartate <=> beta-Alanine + CO2 (R00489, EC 4.1.1.11). Catalysed by aspartate 1-decarboxylase: O9Z63_17495.
Step 5: (R)-Pantoate + beta-Alanine => Pantothenate. ATP + (R)-Pantoate + beta-Alanine <=> AMP + Diphosphate + Pantothenate (R02473, EC 6.3.2.1). Catalysed by pantoate--beta-alanine ligase: panC (O9Z63_17490).

Reaction sequence 2 (genes listed for only part of it):
Step 1: Pantothenate => D-4'-Phosphopantothenate. ATP + Pantothenate <=> ADP + D-4'-Phosphopantothenate (R03018, EC 2.7.1.33). Catalysed by type III pantothenate kinase: O9Z63_17385.
Step 2: D-4'-Phosphopantothenate => (R)-4'-Phosphopantothenoyl-L-cysteine. Reaction R04230 or R04231. No gene is listed for this step.
Step 3: (R)-4'-Phosphopantothenoyl-L-cysteine => Pantetheine 4'-phosphate. Reaction R03269. No gene is listed for this step.
Step 4: Pantetheine 4'-phosphate <=> Dephospho-CoA. ATP + Pantetheine 4'-phosphate <=> Diphosphate + Dephospho-CoA (R03035, EC 2.7.7.3). Catalysed by pantetheine-phosphate adenylyltransferase: coaD (O9Z63_10535).
Step 5: Dephospho-CoA => CoA. ATP + Dephospho-CoA <=> ADP + CoA (R00130, EC 2.7.1.24). Catalysed by dephospho-CoA kinase: coaE (O9Z63_17810).

Further reactions:
  3-Aminopropanal => beta-Alanine. 3-Aminopropanal + NAD+ + H2O <=> beta-Alanine + NADH + H+ (R00904, EC 1.2.1.3). Catalysed by aldehyde dehydrogenase (NAD+): O9Z63_15395.
  CoA + Apo-[acyl-carrier protein] => Acyl-carrier protein + Adenosine 3',5'-bisphosphate. CoA + Apo-[acyl-carrier protein] <=> Adenosine 3',5'-bisphosphate + Acyl-carrier protein (R01625, EC 2.7.8.-). Catalysed by 4'-phosphopantetheinyl transferase: O9Z63_12515.
  Acyl-carrier protein => Pantetheine 4'-phosphate + Apo-[acyl-carrier protein]. Acyl-carrier protein + H2O <=> Pantetheine 4'-phosphate + Apo-[acyl-carrier protein] (R01623, EC 3.1.4.14). Catalysed by acyl carrier protein phosphodiesterase: O9Z63_08060.
  Pantetheine => Pantetheine 4'-phosphate. ATP + Pantetheine <=> ADP + Pantetheine 4'-phosphate (R02971, EC 2.7.1.33). Catalysed by type III pantothenate kinase: O9Z63_17385.
  N-((R)-Pantothenoyl)-L-cysteine => (R)-4'-Phosphopantothenoyl-L-cysteine. ATP + N-((R)-Pantothenoyl)-L-cysteine <=> ADP + (R)-4'-Phosphopantothenoyl-L-cysteine (R04391, EC 2.7.1.33). Catalysed by type III pantothenate kinase: O9Z63_17385.

This pathway is Pantothenate and CoA biosynthesis - Hymenobacter yonginensis.
KEGG pathway hyk00770
Class: Metabolism > Metabolism of cofactors and vitamins
